Organism: Arabidopsis thaliana
Source: MapMan bin assignment (MapMan store resource 532)

Dehydrogenase (2):
- AT5G38710 (Methylenetetrahydrofolate reductase family protein)
- ERD5 (Methylenetetrahydrofolate reductase family protein)

Delta-1-pyrroline-5-carboxylate dehydrogenase (1):
- ALDH12A1 (aldehyde dehydrogenase 12A1)

MapMan bin: Amino acid metabolism > amino acid degradation > proline
Identifier: 4.6.3
Parent bin: Amino acid metabolism > amino acid degradation
Child terms with annotated genes: Amino acid metabolism > amino acid degradation > proline > proline dehydrogenase (2); Amino acid metabolism > amino acid degradation > proline > delta-1-pyrroline-5-carboxylate dehydrogenase (1)
